Regulon: L484_013322 targets
Species: Morus notabilis
Database: PlantRegMap
Method: promoter scan with the factor's binding motif, no further support

Genes with the motif in their promoter (508):
L484_015490, L484_007546, L484_007995, L484_019756, L484_009622, L484_012596, L484_010563, L484_005364, L484_000571, L484_027287, L484_025351, BTB/POZ, L484_019282, L484_015070, L484_009621, L484_012405, L484_004770, L484_015645, L484_001886, L484_017235, L484_025302, L484_009076, L484_018927, L484_005579, L484_010316,
L484_016357, L484_023433, L484_001833, L484_005461, L484_005734, L484_009027, L484_017902, L484_019878, L484_013098, L484_023069, L484_011356, L484_013328, L484_019798, L484_020980, L484_027569, L484_018748, L484_017260, L484_002846, L484_004416, L484_011842, L484_014052, L484_024837, L484_013513, L484_017342, L484_014886,
L484_016973, L484_010113, L484_021335, L484_019147, L484_000474, L484_025631, L484_004087, L484_008654, L484_026922, L484_011695, L484_027069, L484_028032, L484_022502, L484_023664, L484_015061, L484_015734, L484_000118, L484_020076, L484_011787, L484_010687, L484_017897, L484_002942, L484_004400, L484_025348, L484_024242,
L484_020053, L484_027897, L484_002975, L484_018427, L484_024225, L484_002804, L484_014938, L484_000389, L484_022641, L484_011548, L484_024351, L484_000479, L484_015881, L484_023724, L484_018549, L484_001270, L484_024901, L484_012971, L484_015955, L484_004940, L484_016965, L484_022684, L484_028000, L484_023547, L484_015898,
L484_013325, L484_014763, L484_003070, L484_002831, L484_025717, L484_012582, L484_000242, L484_023129, L484_013280, L484_006963, L484_010765, L484_014706, L484_019755, L484_009259, L484_009555, L484_014704, L484_011510, L484_004676, L484_004949, L484_026064, L484_020747, L484_027591, L484_024628, L484_017479, L484_018950,
L484_014659, L484_023538, L484_000702, L484_010558, L484_013765, L484_016889, L484_002350, L484_006700, L484_002783, L484_013564, L484_010523, L484_013843, L484_025114, L484_014658, L484_008583, L484_021825, L484_011779, L484_012093, L484_006845, L484_027581, L484_016556, L484_026885, L484_021840, L484_005024, L484_009432,
L484_010850, L484_017059, L484_006873, L484_022521, L484_017112, L484_003846, L484_017471, L484_008972, L484_011802, L484_026039, L484_007371, L484_011701, L484_023930, L484_016579, L484_027154, L484_010593, L484_016603, L484_024450, L484_026773, L484_003836, L484_023161, L484_016698, L484_008053, L484_027580, L484_004795,
L484_018464, L484_024018, L484_021889, L484_010931, L484_014707, L484_025201, L484_024945, L484_015761, L484_020469, L484_012099, L484_017366, L484_006739, L484_014060, L484_025118, L484_011783, L484_027074, L484_018276, L484_026736, L484_011307, L484_001209, L484_010997, L484_015635, L484_002978, L484_012563, L484_002436,
L484_027574, L484_028058, L484_021570, L484_006032, L484_011440, L484_023097, L484_013289, L484_004678, L484_011478, L484_025841, L484_006812, L484_008601, L484_022011, L484_007315, L484_007708, L484_003895, L484_002683, L484_016883, L484_016972, L484_010998, L484_022542, L484_010773, L484_005618, L484_004796, L484_003305,
L484_026257, L484_007490, L484_007501, L484_009026, UDP-glycosyltransferase, L484_000701, L484_022702, L484_009163, L484_007600, L484_017326, L484_013719, L484_023588, L484_012518, L484_001314, L484_009345, L484_008785, L484_011007, L484_024987, L484_004522, L484_004906, L484_017671, L484_006741, L484_006712, L484_005647, L484_007620,
L484_003140, L484_004878, L484_001316, L484_012327, L484_001747, L484_013304, L484_007243, L484_006034, L484_014053, L484_006817, L484_004448, L484_004574, L484_013128, L484_016725, L484_009852, L484_005201, L484_015024, L484_019383, L484_021379, L484_020781, L484_006823, L484_011708, L484_009065, L484_001136, L484_014206,
L484_002413, L484_010854, L484_016988, L484_002615, L484_001912, L484_014940, L484_027114, L484_001321, L484_016152, L484_004176, L484_006617, L484_020956, L484_023273, L484_022526, L484_023904, L484_010631, L484_027532, L484_003859, L484_025182, L484_027456, L484_011813, L484_015173, L484_011381, L484_025029, L484_007494,
L484_003572, L484_022314, L484_015683, L484_005977, L484_026309, L484_017234, L484_019964, L484_020766, L484_002710, L484_009659, L484_007335, L484_026737, L484_007728, L484_024683, L484_018995, L484_015978, L484_010035, L484_022317, L484_003571, L484_010344, L484_010487, L484_005874, L484_015897, L484_015278, L484_011104,
L484_024994, L484_005924, L484_004663, L484_021160, L484_009783, L484_019263, L484_001913, L484_022347, L484_014997, L484_016150, L484_013252, L484_001934, L484_014522, L484_014140, L484_003689, L484_026042, L484_000230, L484_001542, L484_026204, L484_007479, L484_021019, L484_018529, L484_007664, L484_004575, L484_014490,
L484_005045, L484_026538, L484_004524, L484_019950, L484_025830, L484_006959, L484_016723, L484_019883, L484_012146, L484_022077, L484_011355, L484_011817, L484_016353, L484_023381, L484_006509, L484_026208, L484_002991, L484_002913, L484_024086, L484_014315, L484_024424, L484_006284, L484_027635, L484_002850, L484_016303,
L484_012215, L484_015828, L484_024788, L484_019882, L484_016796, L484_021065, L484_026183, L484_010540, L484_025777, L484_026424, L484_026048, L484_018684, L484_000535, L484_014965, L484_001810, L484_017559, L484_024038, L484_011073, L484_016444, L484_024027, L484_015692, L484_021659, L484_007462, L484_011904, L484_028090,
L484_014719, L484_018051, NAC, L484_016642, L484_019711, L484_011796, L484_006740, L484_006470, L484_020540, L484_018913, L484_021520, G-type, L484_015737, L484_021487, L484_010180, L484_016210, L484_019145, L484_015404, L484_023297, L484_019642, L484_026326, L484_027434, L484_016017, L484_007184, L484_002092,
L484_024044, L484_024108, L484_027774, L484_007868, L484_023107, L484_014823, L484_016218, L484_013955, L484_023896, L484_012718, L484_026974, L484_018945, L484_012458, L484_026370, L484_022072, L484_011448, L484_027643, L484_014925, L484_014430, L484_027794, L484_012524, L484_013565, L484_016783, L484_004083, L484_017640,
L484_012076, L484_025644, L484_009191, L484_008985, L484_003255, L484_014062, L484_012431, L484_000059, L484_023291, L484_009724, L484_018588, L484_011500, L484_012064, L484_005050, L484_027882, L484_008872, L484_018239, L484_012470, L484_007319, L484_019912, L484_017320, L484_020073, L484_012969, L484_022650, L484_021631,
L484_003834, L484_009924, L484_020513, L484_023500, L484_006247, L484_024316, L484_006599, L484_003706, Probable, L484_021931, L484_025831, L484_012993, L484_025842, L484_007659, L484_000129, L484_024453, L484_012929, L484_015097, L484_023680, L484_025243, L484_014336, L484_003087, L484_007198, L484_001689, L484_027258,
L484_012052, L484_014760, L484_010967, L484_026662, L484_011782, L484_014730, L484_015849, L484_006930
